Organism: Gimesia benthica. Proteins placed by automatic annotation (unreviewed entries).

Member: UDP-3-O-(3-hydroxymyristoyl)glucosamine N-acyltransferase (EC 2.3.1.191). Genes: lpxD (F1728_08960, A0A6I6A9S6)
  a UDP-3-O-[(3R)-3-hydroxyacyl]-alpha-D-glucosamine + a (3R)-hydroxyacyl-[ACP] = a UDP-2-N,3-O-bis[(3R)-3-hydroxyacyl]-alpha-D-glucosamine + holo-[ACP] + H(+) [RHEA:53836]

Pathway: LPS lipid A biosynthesis (bacterial outer membrane biogenesis) in Gimesia benthica.
